Pathway: O-Antigen nucleotide sugar biosynthesis - Pseudarthrobacter oxydans
KEGG pathway pok00541
Organism: Pseudarthrobacter oxydans (Prokaryotes > Bacteria > Actinomycetota > Pseudarthrobacter)
Derived from the reference map by orthology, which does not show that the pathway is active here.
Class: Metabolism > Glycan biosynthesis and metabolism

dTDP-L-Rha biosynthesis, Glc-1P => dTDP-L-Rha (module M00793, complete in this genome):
Step 1: D-Glucose 1-phosphate => dTDP-glucose. dTTP + D-Glucose 1-phosphate <=> Diphosphate + dTDP-glucose (R02328, EC 2.7.7.24). Catalysed by glucose-1-phosphate thymidylyltransferase: rfbA (SMD14_13130).
Step 2: dTDP-glucose => dTDP-4-oxo-6-deoxy-D-glucose. dTDP-glucose <=> dTDP-4-oxo-6-deoxy-D-glucose + H2O (R06513, EC 4.2.1.46). Catalysed by dTDP-glucose 4,6-dehydratase: rfbB (SMD14_13135).
Step 3: dTDP-4-oxo-6-deoxy-D-glucose <=> dTDP-4-dehydro-beta-L-rhamnose (R06514, EC 5.1.3.13). Catalysed by dTDP-4-dehydrorhamnose 3,5-epimerase/reductase: SMD14_13140.
Step 4: dTDP-4-dehydro-beta-L-rhamnose => dTDP-L-rhamnose. dTDP-L-rhamnose + NADP+ <=> dTDP-4-dehydro-beta-L-rhamnose + NADPH + H+ (R02777, EC 1.1.1.133). Catalysed by dTDP-4-dehydrorhamnose 3,5-epimerase/reductase: SMD14_13140.

ADP-LDmanHep biosynthesis, sedoheptulose-7P => ADP-LDmanHep (module M00064, partly present):
Step 1: Sedoheptulose 7-phosphate <=> D-glycero-beta-D-manno-Heptose 7-phosphate (R05645, EC 5.3.1.28). Catalysed by D-sedoheptulose 7-phosphate isomerase: SMD14_02380.
Step 2: D-glycero-beta-D-manno-Heptose 7-phosphate => D-glycero-beta-D-manno-Heptose 1,7-bisphosphate. ATP + D-glycero-beta-D-manno-Heptose 7-phosphate <=> ADP + D-glycero-beta-D-manno-Heptose 1,7-bisphosphate (R05646, EC 2.7.1.167). Catalysed by D-beta-D-heptose 7-phosphate kinase / D-beta-D-heptose 1-phosphate adenosyltransferase: SMD14_02385, rfaE2 (SMD14_02400).
Step 3: D-glycero-beta-D-manno-Heptose 1,7-bisphosphate => D-glycero-beta-D-manno-Heptose 1-phosphate. D-glycero-beta-D-manno-Heptose 1,7-bisphosphate + H2O <=> D-glycero-beta-D-manno-Heptose 1-phosphate + Orthophosphate (R05647, EC 3.1.3.82). Catalysed by D-glycero-D-manno-heptose 1,7-bisphosphate phosphatase: SMD14_02360.
Step 4: D-glycero-beta-D-manno-Heptose 1-phosphate => ADP-D-glycero-beta-D-manno-heptose. ATP + D-glycero-beta-D-manno-Heptose 1-phosphate <=> Diphosphate + ADP-D-glycero-beta-D-manno-heptose (R05644, EC 2.7.7.70). Catalysed by D-beta-D-heptose 7-phosphate kinase / D-beta-D-heptose 1-phosphate adenosyltransferase: SMD14_02385, rfaE2.
Step 5: ADP-D-glycero-beta-D-manno-heptose => ADP-L-glycero-beta-D-manno-heptose. Reaction R05176. No gene is listed for this step.

GDP-DDmanHep biosynthesis, sedoheptulose-7P => GDP-DDmanHep (module M01028, partly present):
Step 1: Sedoheptulose 7-phosphate <=> D-glycero-alpha-D-manno-Heptose 7-phosphate (R09769, EC 5.3.1.28). Catalysed by D-sedoheptulose 7-phosphate isomerase: SMD14_02380.
Step 2: D-glycero-alpha-D-manno-Heptose 7-phosphate => D-glycero-alpha-D-manno-Heptose 1,7-bisphosphate. Reaction R09770. No gene is listed for this step.
Step 3: D-glycero-alpha-D-manno-Heptose 1,7-bisphosphate => D-glycero-alpha-D-manno-Heptose 1-phosphate. D-glycero-alpha-D-manno-Heptose 1,7-bisphosphate + H2O <=> D-glycero-alpha-D-manno-Heptose 1-phosphate + Orthophosphate (R09771, EC 3.1.3.83). Catalysed by D-glycero-D-manno-heptose 1,7-bisphosphate phosphatase: SMD14_02360.
Step 4: D-glycero-alpha-D-manno-Heptose 1-phosphate => GDP-D-glycero-alpha-D-manno-heptose. Reaction R09772. No gene is listed for this step.

Further reactions:
  UDP-glucose => UDP-glucuronate. UDP-glucose + H2O + 2 NAD+ <=> UDP-glucuronate + 2 NADH + 2 H+ (R00286, EC 1.1.1.22). Catalysed by UDPglucose 6-dehydrogenase: SMD14_05795, SMD14_15770, SMD14_16175.
  D-Mannose 1-phosphate <=> GDP-mannose. GTP + D-Mannose 1-phosphate <=> Diphosphate + GDP-mannose (R00885, EC 2.7.7.13). Catalysed by mannose-1-phosphate guanylyltransferase: SMD14_06025.
  D-Glucose 1-phosphate <=> UDP-glucose. UTP + D-Glucose 1-phosphate <=> Diphosphate + UDP-glucose (R00289, EC 2.7.7.9). Catalysed by UTP--glucose-1-phosphate uridylyltransferase: galU (SMD14_13955), galU (SMD14_15790).
  N-Acetyl-alpha-D-glucosamine 1-phosphate => UDP-N-acetyl-alpha-D-glucosamine. UTP + N-Acetyl-alpha-D-glucosamine 1-phosphate <=> Diphosphate + UDP-N-acetyl-alpha-D-glucosamine (R00416, EC 2.7.7.23). Catalysed by bifunctional UDP-N-acetylglucosamine pyrophosphorylase / glucosamine-1-phosphate N-acetyltransferase: glmU (SMD14_06495).

Modules complete in this genome:
  dTDP-L-Rha biosynthesis, Glc-1P => dTDP-L-Rha (M00793)
